L-leucine biosynthesis in Methylomagnum ishizawai

Class: Amino-acid biosynthesis. Proteins placed by automatic annotation (unreviewed entries).

Sub-pathway: L-leucine from 3-methyl-2-oxobutanoate
Step 1 of 4: 2-isopropylmalate synthase (EC 2.3.3.13). Genes: SAMN02949497_1690 (A0A1Y6CVL4), leuA (SAMN02949497_2740, A0A1Y6CYC4), leuA (SAMN02949497_4797, A0A1Y6D4E8)
  3-methyl-2-oxobutanoate + acetyl-CoA + H2O = (2S)-2-isopropylmalate + CoA + H(+) [RHEA:21524]
Step 2 of 4: 3-isopropylmalate dehydratase (EC 4.2.1.33). Genes: leuD (SAMN02949497_3486, A0A1Y6D5G6), leuC (SAMN02949497_3485, A0A1Y6D6D3)
  (2R,3S)-3-isopropylmalate = (2S)-2-isopropylmalate [RHEA:32287]
Step 3 of 4: 3-isopropylmalate dehydrogenase (EC 1.1.1.85). Genes: leuB (SAMN02949497_3487, A0A1Y6D6Z1)
  (2R,3S)-3-isopropylmalate + NAD(+) = 4-methyl-2-oxopentanoate + CO2 + NADH [RHEA:32271]
Step 4 of 4: branched-chain-amino-acid transaminase (EC 2.6.1.42). Genes: ilvE (SAMN02949497_2433, A0A1Y6CWQ1)
  L-leucine + 2-oxoglutarate = 4-methyl-2-oxopentanoate + L-glutamate [RHEA:18321]
  L-valine + 2-oxoglutarate = 3-methyl-2-oxobutanoate + L-glutamate [RHEA:24813]
  L-isoleucine + 2-oxoglutarate = (S)-3-methyl-2-oxopentanoate + L-glutamate [RHEA:24801]

Not placed at a step:
Member: (R)-citramalate synthase (EC 2.3.3.21). Genes: SAMN02949497_3494 (A0A1Y6D0J1)
  pyruvate + acetyl-CoA + H2O = (3R)-citramalate + CoA + H(+) [RHEA:19045]
